Organism: Mongoliibacter ruber. Proteins placed by automatic annotation (unreviewed entries).

Member: dTDP-4-dehydrorhamnose 3,5-epimerase (EC 5.1.3.13). Genes: CLW00_110151 (A0A2T0WH36), CLW00_101550 (A0A2T0WW11)
  dTDP-4-dehydro-6-deoxy-alpha-D-glucose = dTDP-4-dehydro-beta-L-rhamnose [RHEA:16969]
Member: dTDP-4-dehydrorhamnose reductase (EC 1.1.1.133). Genes: CLW00_10322 (A0A2T0WQC9)
  dTDP-beta-L-rhamnose + NADP(+) = dTDP-4-dehydro-beta-L-rhamnose + NADPH + H(+) [RHEA:21796]

Pathway: dTDP-L-rhamnose biosynthesis (carbohydrate biosynthesis) in Mongoliibacter ruber.
